Porphyrin and chlorophyll metabolism in Rickettsia rickettsii (strain Sheila Smith)
Subsystem of Path2Models BMID000000140798, a genome-scale metabolic model of Rickettsia rickettsii (strain Sheila Smith). It holds 11 reactions and 10 genes.
The model assigns no subsystems; reactions are grouped by the KEGG pathway of their KEGG reaction, so a group may be only a fragment of its pathway. Arrows are two-way because the pipeline did not curate directions.

1. succinyl-CoA:glycine C-succinyltransferase (decarboxylating) (MNXR628_i), EC 2.3.1.37
   H(+) + glycine + succinyl-CoA(5-) ⇌ CoA + CO(2) + 5-aminolevulinate  (intracellular)
   Genes: hemA
   KEGG R00830

2. 5-aminolevulinate hydro-lyase (adding 5-aminolevulinate and cyclizing; porphobilinogen-forming) (MNXR4380_i), EC 4.2.1.24
   H(+) + 2 H2O + porphobilinogen(1-) ⇌ 2 5-aminolevulinate  (intracellular)
   Genes: hemB
   KEGG R00036

3. coproporphyrinogen-III:S-adenosyl-L-methionine oxidoreductase(decarboxylating) (MNXR1273_i), EC 1.3.99.22
   2 CO(2) + 2 5'-deoxyadenosine + protoporphyrinogen(2-) + 2 L-methionine zwitterion ⇌ 2 S-adenosyl-L-methionine + coproporphyrinogen III(4-)  (intracellular)
   Genes: hemW or hemF
   KEGG R06895

4. Coproporphyrinogen:oxygen oxidoreductase(decarboxylating) (MNXR1272_i), EC 1.3.3.3
   2 H(+) + dioxygen + coproporphyrinogen III(4-) ⇌ 2 CO(2) + 2 H2O + protoporphyrinogen(2-)  (intracellular)
   Genes: hemF or hemW
   KEGG R03220

5. Uroporphyrinogen-III carboxy-lyase (MNXR5288_i), EC 4.1.1.37
   4 H(+) + uroporphyrinogen III(8-) ⇌ 4 CO(2) + coproporphyrinogen III(4-)  (intracellular)
   Genes: hemE
   KEGG R03197

6. Uroporphyrinogen I carboxy-lyase (MNXR5289_i), EC 4.1.1.37
   4 H(+) + uroporphyrinogen I ⇌ 4 CO(2) + coproporphyrinogen I  (intracellular)
   Genes: hemE
   KEGG R04972

7. protoheme IX farnesyltransferase (MNXR55622_i), EC 2.5.1.-
   H2O + heme b + Farnesyl diphosphate ⇌ diphosphate(3-) + ferroheme o  (intracellular)
   Genes: cyoE
   KEGG R07411

8. R07412 (MNXR2936_i)
   ferroheme o ⇌ heme a  (intracellular)
   Genes: A1G_RS01765
   KEGG R07412

9. L-glutamate:tRNA(Glu) ligase (AMP-forming) (MNXR48752_i), EC 6.1.1.17, 6.1.1.24
   ATP + L-glutamate + tRNA(Glu) ⇌ diphosphate(3-) + AMP + L-glutamyl-tRNA(Glu)  (intracellular)
   Genes: gltX or gltX
   KEGG R05578

10. protoheme ferro-lyase (protoporphyrin-forming) (MNXR55401_i), EC 4.99.1.1
   2 H(+) + heme b ⇌ Fe(2+) + Protoporphyrin  (intracellular)
   Genes: hemH
   KEGG R00310

11. porphobilinogen:(4-[2-carboxyethyl]-3-[carboxymethyl]pyrrol-2-yl)methyltransferase (hydrolysing) (MNXR2980_i), EC 2.5.1.61, 4.2.1.24, 4.3.1.8
   H2O + 4 porphobilinogen(1-) ⇌ 4 NH4(+) + preuroporphyrinogen(8-)  (intracellular)
   Genes: hemC
   KEGG R00084